# Chromatin organisation > nucleosome remodeling > SWI/SNF chromatin remodeling complexes > plant-specific components > component LFR

Organism: Coffea canephora
Source: MapMan bin assignment (PLAZA 5.0)

Genes assigned to this bin (1):
- Cc03_g04530

Identifier: 12.4.1.3.1
Parent bin: Chromatin organisation > nucleosome remodeling > SWI/SNF chromatin remodeling complexes > plant-specific components
